Arginine and proline metabolism in Paucisalibacillus globulus DSM 18846
Subsystem of EMBL GEMs Paucisalibacillus globulus DSM 18846, a genome-scale metabolic model of Paucisalibacillus globulus DSM 18846. It holds 15 reactions and 13 genes.
The model file names no subsystems; reactions are grouped by the subsystem or pathway that their identifiers have in BiGG, VMH, KEGG or MetaCyc, so a group may be only a fragment of its pathway.

1. Adenosylmethionine decarboxylase (ADMDC), EC 4.1.1.50
   S-Adenosyl-L-methionine + H+ => S-Adenosylmethioninamine + CO2  (cytosol)
   Genes: WP_026907208.1

2. Spermidine synthase (SPMS), EC 2.5.1.16
   S-Adenosylmethioninamine + Putrescine => 5-Methylthioadenosine + H+ + Spermidine  (cytosol)
   Genes: WP_026907213.1

3. Methylthioadenosine nucleosidase (MTAN), EC 3.2.2.9
   5-Methylthioadenosine + H2O => 5-Methylthio-D-ribose + Adenine  (cytosol)
   Genes: WP_026906285.1

4. Carbamoyl-phosphate synthase (glutamine-hydrolysing) (CBPS), EC 6.3.5.5
   2 ATP + L-Glutamine + H2O + Bicarbonate => 2 ADP + Carbamoyl phosphate + L-Glutamate + 2 H+ + Phosphate  (cytosol)
   Genes: WP_026906049.1 and WP_026906050.1

5. Ornithine cyclodeaminase (ORNCD), EC 4.3.1.12
   Ornithine => Ammonium + L-Proline  (cytosol)
   Genes: WP_026906817.1

6. Proline dehydrogenase (PROD2), EC 1.5.99.8
   FAD + L-Proline => 1-Pyrroline-5-carboxylate + FADH2 + H+  (cytosol)
   Genes: WP_026909232.1

7. 1-pyrroline-5-carboxylate dehydrogenase (P5CD), EC 1.5.1.12
   1-Pyrroline-5-carboxylate + 2 H2O + NAD+ => L-Glutamate + H+ + NADH  (cytosol)
   Genes: WP_026908107.1

8. Pyrroline-5-carboxylate reductase (P5CR), EC 1.5.1.2
   1-Pyrroline-5-carboxylate + 2 H+ + NADPH => NADP+ + L-Proline  (cytosol)
   Genes: WP_026907137.1

9. Ornithine transaminase (ORNTA), EC 2.6.1.13
   2-Oxoglutarate + Ornithine => L-Glutamate + L-Glutamate 5-semialdehyde  (cytosol)
   Genes: WP_026905701.1

10. L-glutamate 5-semialdehyde dehydratase (spontaneous) (G5SADs)
   L-Glutamate 5-semialdehyde => 1-Pyrroline-5-carboxylate + H+ + H2O  (cytosol)
   Genes: none (spontaneous)

11. Putrescine Transaminase (PTRCTA), EC 2.6.1.82
   2-Oxoglutarate + Putrescine => 4-Aminobutanal + L-Glutamate  (cytosol)

12. Aminobutyraldehyde dehydrogenase (ABUTD), EC 1.2.1.3
   4-Aminobutanal + H2O + NAD+ => 4-Aminobutanoate + 2 H+ + NADH  (cytosol)
   Genes: WP_026905883.1 or WP_026907876.1

13. 4-aminobutyrate transaminase (ABTA), EC 2.6.1.19
   4-Aminobutanoate + 2-Oxoglutarate => L-Glutamate + Succinic semialdehyde  (cytosol)

14. Succinate-semialdehyde dehydrogenase (NAD) (SSALx), EC 1.2.1.24
   H2O + NAD+ + Succinic semialdehyde => 2 H+ + NADH + Succinate  (cytosol)
   Genes: WP_026908199.1

15. Succinate-semialdehyde dehydrogenase (NADP) (SSALy), EC 1.2.1.79
   H2O + NADP+ + Succinic semialdehyde => 2 H+ + NADPH + Succinate  (cytosol)
   Genes: WP_026908199.1

Genes: WP_026905883.1, WP_026907876.1, WP_026907208.1, WP_026906049.1, WP_026906050.1, WP_026906285.1, WP_026906817.1, WP_026905701.1, WP_026908107.1, WP_026907137.1, WP_026909232.1, WP_026907213.1, WP_026908199.1